Pathway: Aminoacyl-tRNA biosynthesis - Acinetobacter bouvetii
KEGG pathway abou00970
Organism: Acinetobacter bouvetii (Prokaryotes > Bacteria > other Gammaproteobacteria > Acinetobacter)
Genes are placed on KEGG's reference pathway by orthology. The organism may not use every step.
Class: Genetic Information Processing > Translation

## Reactions
  L-Tyrosine => L-Tyrosyl-tRNA(Tyr). ATP + L-Tyrosine + tRNA(Tyr) <=> AMP + Diphosphate + L-Tyrosyl-tRNA(Tyr) (R02918, EC 6.1.1.1). Catalysed by tyrosyl-tRNA synthetase: tyrS (ACBO_30770).
  L-Alanine => L-Alanyl-tRNA. ATP + L-Alanine + tRNA(Ala) <=> AMP + Diphosphate + L-Alanyl-tRNA (R03038, EC 6.1.1.7). Catalysed by alanyl-tRNA synthetase: alaS (ACBO_11000).
  L-Arginine => L-Arginyl-tRNA(Arg). ATP + L-Arginine + tRNA(Arg) <=> AMP + Diphosphate + L-Arginyl-tRNA(Arg) (R03646, EC 6.1.1.19). Catalysed by arginyl-tRNA synthetase: argS (ACBO_30190).
  L-Asparaginyl-tRNA(Asn) => L-Aspartyl-tRNA(Asn). L-Asparaginyl-tRNA(Asn) + L-Glutamate + Orthophosphate + ADP <=> L-Aspartyl-tRNA(Asn) + L-Glutamine + ATP + H2O (R04212, EC 6.3.5.6). Catalysed by aspartyl-tRNA(Asn)/glutamyl-tRNA(Gln) amidotransferase subunit A: gatA (ACBO_07850); aspartyl-tRNA(Asn)/glutamyl-tRNA(Gln) amidotransferase subunit B: gatB (ACBO_07840); aspartyl-tRNA(Asn)/glutamyl-tRNA(Gln) amidotransferase subunit C: gatC (ACBO_07860).
  L-Cysteine => L-Cysteinyl-tRNA(Cys). ATP + L-Cysteine + tRNA(Cys) <=> AMP + Diphosphate + L-Cysteinyl-tRNA(Cys) (R03650, EC 6.1.1.16). Catalysed by cysteinyl-tRNA synthetase: cysS (ACBO_13270).
  L-Glutamine => Glutaminyl-tRNA. ATP + L-Glutamine + tRNA(Gln) <=> AMP + Diphosphate + Glutaminyl-tRNA (R03652, EC 6.1.1.18). Catalysed by glutaminyl-tRNA synthetase: glnS2 (ACBO_14110).
  Glutaminyl-tRNA => L-Glutamyl-tRNA(Gln). Glutaminyl-tRNA + L-Glutamate + Orthophosphate + ADP <=> L-Glutamyl-tRNA(Gln) + L-Glutamine + ATP + H2O (R03905, EC 6.3.5.7). Catalysed by aspartyl-tRNA(Asn)/glutamyl-tRNA(Gln) amidotransferase subunit A: gatA; aspartyl-tRNA(Asn)/glutamyl-tRNA(Gln) amidotransferase subunit B: gatB; aspartyl-tRNA(Asn)/glutamyl-tRNA(Gln) amidotransferase subunit C: gatC.
  Glycine => Glycyl-tRNA(Gly). ATP + Glycine + tRNA(Gly) <=> AMP + Diphosphate + Glycyl-tRNA(Gly) (R03654, EC 6.1.1.14). Catalysed by glycyl-tRNA synthetase alpha chain: glyQ (ACBO_27850); glycyl-tRNA synthetase beta chain: glyS (ACBO_27860).
  L-Histidine => L-Histidyl-tRNA(His). ATP + L-Histidine + tRNA(His) <=> AMP + Diphosphate + L-Histidyl-tRNA(His) (R03655, EC 6.1.1.21). Catalysed by histidyl-tRNA synthetase: hisS (ACBO_26160).
  L-Isoleucine => L-Isoleucyl-tRNA(Ile). ATP + L-Isoleucine + tRNA(Ile) <=> AMP + Diphosphate + L-Isoleucyl-tRNA(Ile) (R03656, EC 6.1.1.5). Catalysed by isoleucyl-tRNA synthetase: ileS (ACBO_30680).
  L-Leucine => L-Leucyl-tRNA. ATP + L-Leucine + tRNA(Leu) <=> AMP + Diphosphate + L-Leucyl-tRNA (R03657, EC 6.1.1.4). Catalysed by leucyl-tRNA synthetase: leuS (ACBO_26340).
  L-Lysine => L-Lysyl-tRNA. ATP + L-Lysine + tRNA(Lys) <=> AMP + Diphosphate + L-Lysyl-tRNA (R03658, EC 6.1.1.6). Catalysed by lysyl-tRNA synthetase, class II: lysS (ACBO_23270).
  L-Methionine => L-Methionyl-tRNA. ATP + L-Methionine + tRNA(Met) <=> AMP + Diphosphate + L-Methionyl-tRNA (R03659, EC 6.1.1.10). Catalysed by methionyl-tRNA synthetase: metG (ACBO_24210).
  L-Methionyl-tRNA + 10-Formyltetrahydrofolate <=> Tetrahydrofolate + N-Formylmethionyl-tRNA (R03940, EC 2.1.2.9). Catalysed by methionyl-tRNA formyltransferase: fmt (ACBO_00250).
  L-Phenylalanine => L-Phenylalanyl-tRNA(Phe). ATP + L-Phenylalanine + tRNA(Phe) <=> AMP + Diphosphate + L-Phenylalanyl-tRNA(Phe) (R03660, EC 6.1.1.20). Catalysed by phenylalanyl-tRNA synthetase alpha chain: pheS (ACBO_25830); phenylalanyl-tRNA synthetase beta chain: pheT (ACBO_25820).
  L-Proline => L-Prolyl-tRNA(Pro). ATP + L-Proline + tRNA(Pro) <=> AMP + Diphosphate + L-Prolyl-tRNA(Pro) (R03661, EC 6.1.1.15). Catalysed by prolyl-tRNA synthetase: proS (ACBO_24090).
  L-Serine => L-Seryl-tRNA(Ser). ATP + L-Serine + tRNA(Ser) <=> AMP + Diphosphate + L-Seryl-tRNA(Ser) (R03662, EC 6.1.1.11). Catalysed by seryl-tRNA synthetase: serS (ACBO_08480).
  L-Threonine => L-Threonyl-tRNA(Thr). ATP + L-Threonine + tRNA(Thr) <=> AMP + Diphosphate + L-Threonyl-tRNA(Thr) (R03663, EC 6.1.1.3). Catalysed by threonyl-tRNA synthetase: thrS (ACBO_26010).
  L-Tryptophan => L-Tryptophanyl-tRNA(Trp). ATP + L-Tryptophan + tRNA(Trp) <=> AMP + Diphosphate + L-Tryptophanyl-tRNA(Trp) (R03664, EC 6.1.1.2). Catalysed by tryptophanyl-tRNA synthetase: trpS (ACBO_23240).
  L-Valine => L-Valyl-tRNA(Val). ATP + L-Valine + tRNA(Val) <=> AMP + Diphosphate + L-Valyl-tRNA(Val) (R03665, EC 6.1.1.9). Catalysed by valyl-tRNA synthetase: valS (ACBO_08290).
  L-Aspartate => L-Aspartyl-tRNA(Asp). tRNA(Asp) + L-Aspartate + ATP <=> L-Aspartyl-tRNA(Asp) + Diphosphate + AMP (R05577, EC 6.1.1.12). Catalysed by aspartyl-tRNA synthetase: aspS (ACBO_05790).
  L-Glutamate => L-Glutamyl-tRNA(Glu). tRNA(Glu) + L-Glutamate + ATP <=> L-Glutamyl-tRNA(Glu) + Diphosphate + AMP (R05578, EC 6.1.1.17). Catalysed by glutamyl-tRNA synthetase: gltX (ACBO_02710).
  L-Serine => L-Seryl-tRNA(Sec). ATP + L-Serine + tRNA(Sec) <=> AMP + Diphosphate + L-Seryl-tRNA(Sec) (R08218, EC 6.1.1.11). Catalysed by seryl-tRNA synthetase: serS.

## Other genes on the map
  ACBO_t00860: tRNA-Ala [K14218]
  ACBO_t00490: tRNA-Ala [K14218]
  ACBO_t00070: tRNA-Ala [K14218]
  ACBO_t00710: tRNA-Ala [K14218]
  ACBO_t00200: tRNA-Ala [K14218]
  ACBO_t00140: tRNA-Ala [K14218]
  ACBO_t00020: tRNA-Ala [K14218]
  ACBO_t00270: tRNA-Ala [K14218]
  ACBO_t00180: tRNA-Arg [K14219]
  ACBO_t00230: tRNA-Arg [K14219]
  ACBO_t00380: tRNA-Arg [K14219]
  ACBO_t00160: tRNA-Arg [K14219]
  ACBO_t00280: tRNA-Arg [K14219]
  ACBO_t00170: tRNA-Arg [K14219]
  ACBO_t00370: tRNA-Asn [K14220]
  ACBO_t00520: tRNA-Asn [K14220]
  ACBO_t00360: tRNA-Asn [K14220]
  ACBO_t00530: tRNA-Asn [K14220]
  ACBO_t00540: tRNA-Asn [K14220]
  ACBO_t00680: tRNA-Asp [K14221]
  ACBO_t00660: tRNA-Asp [K14221]
  ACBO_t00690: tRNA-Asp [K14221]
  ACBO_t00640: tRNA-Asp [K14221]
  ACBO_t00600: tRNA-Cys [K14222]
  ACBO_t00300: tRNA-Gln [K14223]
  ACBO_t00320: tRNA-Gln [K14223]
  ACBO_t00310: tRNA-Gln [K14223]
  ACBO_t00290: tRNA-Gln [K14223]
  ACBO_t00560: tRNA-Glu [K14224]
  ACBO_t00580: tRNA-Glu [K14224]
  ACBO_t00130: tRNA-Glu [K14224]
  ACBO_t00590: tRNA-Glu [K14224]
  ACBO_t00570: tRNA-Glu [K14224]
  ACBO_t00030: tRNA-Gly [K14225]
  ACBO_t00040: tRNA-Gly [K14225]
  ACBO_t00790: tRNA-Gly [K14225]
  ACBO_t00050: tRNA-Gly [K14225]
  ACBO_t00470: tRNA-Gly [K14225]
  ACBO_t00240: tRNA-His [K14226]
  ACBO_t00720: tRNA-Ile [K14227]
  ACBO_t00500: tRNA-Ile [K14227]
  ACBO_t00870: tRNA-Ile [K14227]
  ACBO_t00190: tRNA-Ile [K14227]
  ACBO_t00260: tRNA-Ile [K14227]
  ACBO_t00010: tRNA-Ile [K14227]
  ACBO_t00060: tRNA-Ile [K14227]
  ACBO_t00610: tRNA-Leu [K14228]
  ACBO_t00430: tRNA-Leu [K14228]
  ACBO_t00080: tRNA-Leu [K14228]
  ACBO_t00460: tRNA-Leu [K14228]
  ACBO_t00400: tRNA-Leu [K14228]
  ACBO_t00420: tRNA-Leu [K14228]
  ACBO_t00450: tRNA-Leu [K14228]
  ACBO_t00340: tRNA-Leu [K14228]
  ACBO_t00210: tRNA-Leu [K14228]
  ACBO_t00740: tRNA-Lys [K14229]
  ACBO_t00760: tRNA-Lys [K14229]
  ACBO_t00730: tRNA-Lys [K14229]
  ACBO_t00750: tRNA-Lys [K14229]
  ACBO_t00620: tRNA-Met [K14230]
  ACBO_t00330: tRNA-Met [K14230]
  ACBO_t00100: tRNA-Met [K14230]
  ACBO_t00480: tRNA-Met [K14230]
  ACBO_t00110: tRNA-Met [K14230]
  ACBO_t00090: tRNA-Met [K14230]
  ACBO_t00120: tRNA-Met [K14230]
  ACBO_t00390: tRNA-Met [K14230]
  ACBO_t00820: tRNA-Phe [K14231]
  ACBO_t00830: tRNA-Phe [K14231]
  ACBO_t00250: tRNA-Pro [K14232]
  ACBO_t00220: tRNA-Pro [K14232]
  ACBO_t00550: tRNA-Ser [K14233]
  ACBO_t00150: tRNA-Ser [K14233]
  ACBO_t00350: tRNA-Ser [K14233]
  ACBO_t00840: tRNA-Ser [K14233]
  ACBO_t00850: tRNA-Thr [K14234]
  ACBO_t00780: tRNA-Thr [K14234]
  ACBO_t00810: tRNA-Thr [K14234]
  ACBO_t00410: tRNA-Trp [K14235]
  ACBO_t00770: tRNA-Trp [K14235]
  ACBO_t00440: tRNA-Trp [K14235]
  ACBO_t00800: tRNA-Tyr [K14236]
  ACBO_t00670: tRNA-Val [K14237]
  ACBO_t00650: tRNA-Val [K14237]
  ACBO_t00700: tRNA-Val [K14237]
  ACBO_t00510: tRNA-Val [K14237]
  ACBO_t00630: tRNA-Val [K14237]
